Organism: Cebus imitator. Proteins placed by automatic annotation (unreviewed entries).

Sub-pathway: protein N(6)-(lipoyl)lysine from lipoate
Step 2 of 2: lipoyl amidotransferase (EC 2.3.1.200). Genes: LIPT1 (A0A2K5PJI4)
  N(6)-[(R)-lipoyl]-L-lysyl-[glycine-cleavage complex H protein] + L-lysyl-[lipoyl-carrier protein] = L-lysyl-[glycine-cleavage complex H protein] + N(6)-[(R)-lipoyl]-L-lysyl-[lipoyl-carrier protein] [RHEA:16413]
  (R)-lipoyl-5'-AMP + L-lysyl-[lipoyl-carrier protein] = N(6)-[(R)-lipoyl]-L-lysyl-[lipoyl-carrier protein] + AMP + 2 H(+) [RHEA:20473]

Pathway: protein lipoylation via exogenous pathway (protein modification) in Cebus imitator.
